Pathway: Arginine and proline metabolism - Candidatus Brevifilum fermentans
KEGG pathway abat00330
Organism: Candidatus Brevifilum fermentans (Prokaryotes > Bacteria > Chloroflexota > Brevifilum)
The steps and any description are KEGG's general ones. This genome's genes are matched to them by orthology.
Only part of this genome's gene assignments is listed here.
Class: Metabolism > Amino acid metabolism

[Reactions]
- L-Ornithine <=> L-Glutamate 5-semialdehyde. L-Ornithine + 2-Oxoglutarate <=> L-Glutamate 5-semialdehyde + L-Glutamate (R00667, EC 2.6.1.13). Catalysed by ornithine--oxo-acid transaminase: rocD (CFX1CAM_1279).
- L-Glutamate 5-semialdehyde => L-Glutamate. L-Glutamate 5-semialdehyde + NADP+ + H2O <=> L-Glutamate + NADPH + H+ (R13148, EC 1.2.1.88). Catalysed by 1-pyrroline-5-carboxylate dehydrogenase: rocA (CFX1CAM_0256).
- Creatinine <=> Creatine. Creatinine + H2O <=> Creatine (R01884, EC 3.5.2.10). Catalysed by creatinine amidohydrolase: CFX1CAM_0319.
- L-Glutamate 5-semialdehyde => L-Glutamate. L-Glutamate 5-semialdehyde + NAD+ + H2O <=> L-Glutamate + NADH + H+ (R00245, EC 1.2.1.88). Catalysed by 1-pyrroline-5-carboxylate dehydrogenase: rocA.
- (S)-1-Pyrroline-5-carboxylate => L-Glutamate. (S)-1-Pyrroline-5-carboxylate + NAD+ + 2 H2O <=> L-Glutamate + NADH + H+ (R00707, EC 1.2.1.88). Catalysed by 1-pyrroline-5-carboxylate dehydrogenase: rocA.
- L-4-Hydroxyglutamate semialdehyde => L-erythro-4-Hydroxyglutamate. L-erythro-4-Hydroxyglutamate + NADH + H+ <=> L-4-Hydroxyglutamate semialdehyde + NAD+ + H2O (R05051, EC 1.2.1.88). Catalysed by 1-pyrroline-5-carboxylate dehydrogenase: rocA.
- L-1-Pyrroline-3-hydroxy-5-carboxylate => L-erythro-4-Hydroxyglutamate. L-1-Pyrroline-3-hydroxy-5-carboxylate + NAD+ + 2 H2O <=> L-erythro-4-Hydroxyglutamate + NADH + H+ (R04444, EC 1.2.1.88). Catalysed by 1-pyrroline-5-carboxylate dehydrogenase: rocA.
- L-1-Pyrroline-3-hydroxy-5-carboxylate => L-erythro-4-Hydroxyglutamate. L-1-Pyrroline-3-hydroxy-5-carboxylate + NADP+ + 2 H2O <=> L-erythro-4-Hydroxyglutamate + NADPH + H+ (R04445, EC 1.2.1.88). Catalysed by 1-pyrroline-5-carboxylate dehydrogenase: rocA.
- D-Proline => 5-Aminopentanoate. 5-Aminopentanoate <=> D-Proline (R02825, EC 1.4.1.12). Catalysed by 2,4-diaminopentanoate dehydrogenase: CFX1CAM_0745.
